AGORA2 Helicobacter cinaedi CCUG 18818: Tyrosine metabolism
Organism: Helicobacter cinaedi CCUG 18818
4 reactions and 5 genes.
Reactions are grouped by the subsystem they have in other AGORA2 strains.

- L-Arogenate + NAD+ <=> CO2 + NADH + L-tyrosine in the cytoplasm. Arogenate dehydrogenase (NAD+) (EC 1.3.1.43), encoded by 537971.5.499_24.peg. MetaNetX MNXR7251.
- 2-Oxoglutarate + L-tyrosine <=> 3-(4-hydroxyphenyl)pyruvate + L-glutamate in the cytoplasm. Tyrosine Transaminase (EC 2.6.1.1, 2.6.1.5, 2.6.1.57, 2.6.1.9), encoded by 537971.5.1140_21.peg or 537971.5.1295_21.peg or 537971.5.1928_17_20.peg or 537971.5.1928_17_20.peg. KEGG R00734; MetaNetX MNXR105000.
- NAD+ + Prephenate => 3-(4-hydroxyphenyl)pyruvate + CO2 + NADH in the cytoplasm. prephenate dehydrogenase (EC 1.3.1.12), encoded by 537971.5.499_24.peg. MetaNetX MNXR4402.
- NADP+ + Prephenate => 3-(4-hydroxyphenyl)pyruvate + CO2 + NADPH in the cytoplasm. PrephenateNADP+ oxidoreductase(decarboxylating) (EC 1.3.1.13), encoded by 537971.5.peg.499. MetaNetX MNXR4403.